Glycolysis / Gluconeogenesis in Prolixibacter bellariivorans ATCC BAA 1284
Subsystem of EMBL GEMs Prolixibacter bellariivorans ATCC BAA 1284, a genome-scale metabolic model of Prolixibacter bellariivorans ATCC BAA 1284. It holds 16 reactions and 29 genes.
The model file names no subsystems; reactions are grouped by the subsystem or pathway that their identifiers have in BiGG, VMH, KEGG or MetaCyc, so a group may be only a fragment of its pathway.

1. Enolase, EC 4.2.1.11
   D-Glycerate 2-phosphate <-> H2O + Phosphoenolpyruvate  (cytosol)
   Genes: WP_025863557.1 or WP_025865570.1

2. Pyruvate kinase, EC 2.7.1.40
   ADP + H+ + Phosphoenolpyruvate -> ATP + Pyruvate  (cytosol)
   Genes: WP_025863663.1 or WP_027585230.1

3. Glycine-cleavage complex, EC 1.8.1.4
   NAD+ + Dihydrolipolprotein -> H+ + NADH + Lipoylprotein  (cytosol)
   Genes: WP_025864603.1 or WP_036985380.1

4. Hexokinase (D-glucose:ATP), EC 2.7.1.2
   ATP + D-Glucose -> ADP + D-Glucose 6-phosphate + H+  (cytosol)
   Genes: WP_025862719.1 or WP_025863509.1

5. Glucose-6-phosphate isomerase, EC 5.3.1.9
   D-Glucose 6-phosphate <-> D-Fructose 6-phosphate  (cytosol)
   Genes: WP_025865364.1

6. Phosphofructokinase, EC 2.7.1.11
   ATP + D-Fructose 6-phosphate -> ADP + D-Fructose 1,6-bisphosphate + H+  (cytosol)
   Genes: WP_025863266.1 or WP_025863345.1

7. Fructose-bisphosphate aldolase, EC 4.1.2.13
   D-Fructose 1,6-bisphosphate <-> Dihydroxyacetone phosphate + Glyceraldehyde 3-phosphate  (cytosol)
   Genes: WP_025865183.1 or WP_025865754.1

8. Triose-phosphate isomerase, EC 5.3.1.1
   Dihydroxyacetone phosphate <-> Glyceraldehyde 3-phosphate  (cytosol)
   Genes: WP_025862816.1 or WP_025863653.1

9. Glyceraldehyde-3-phosphate dehydrogenase, EC 1.2.1.59
   Glyceraldehyde 3-phosphate + NAD+ + Phosphate <-> 3-Phospho-D-glyceroyl phosphate + H+ + NADH  (cytosol)
   Genes: WP_025865170.1 or WP_027586226.1

10. Phosphoglycerate kinase, EC 2.7.2.3
   3-Phospho-D-glycerate + ATP <-> 3-Phospho-D-glyceroyl phosphate + ADP  (cytosol)
   Genes: WP_025862816.1

11. Fructose-bisphosphatase, EC 3.1.3.11
   D-Fructose 1,6-bisphosphate + H2O -> D-Fructose 6-phosphate + Phosphate  (cytosol)
   Genes: WP_027586070.1

12. Phosphofructokinase (ppi-dependent, EC 2.7.1.90
   D-Fructose 6-phosphate + Diphosphate -> D-Fructose 1,6-bisphosphate + H+ + Phosphate  (cytosol)
   Genes: WP_025863645.1

13. Phosphoglycerate mutase, EC 5.4.2.12
   D-Glycerate 2-phosphate <-> 3-Phospho-D-glycerate  (cytosol)
   Genes: WP_025863197.1 or WP_025863994.1 or WP_025864232.1 or WP_025864557.1 or WP_025865453.1

14. Glycogen phosphorylase
   Glycogen + Phosphate -> D-Glucose 1-phosphate  (cytosol)
   Genes: WP_025862928.1 or WP_051538450.1

15. Glucose-1-phosphate adenylyltransferase, EC 2.7.7.27
   ATP + D-Glucose 1-phosphate + H+ -> ADPglucose + Diphosphate  (cytosol)
   Genes: WP_025864458.1

16. Glycogen synthase (ADPGlc), EC 2.4.1.21
   ADPglucose -> ADP + Glycogen + H+  (cytosol)
   Genes: WP_025862780.1 or WP_025865534.1